# Carbon fixation pathways in prokaryotes - Nocardiopsis flavescens
KEGG pathway nfe00720
Organism: Nocardiopsis flavescens (Prokaryotes > Bacteria > Actinomycetota > Nocardiopsis)
Derived from the reference map by orthology, which does not show that the pathway is active here.
Only part of this genome's gene assignments is listed here.
Class: Metabolism > Energy metabolism

Reactions
  (R)-Methylmalonyl-CoA <=> Succinyl-CoA (R00833, EC 5.4.99.2). Catalysed by methylmalonyl-CoA mutase: HUT17_02445, scpA (HUT17_02450).
  Acetoacetyl-CoA => Acetyl-CoA. 2 Acetyl-CoA <=> CoA + Acetoacetyl-CoA (R00238, EC 2.3.1.9). Catalysed by acetyl-CoA C-acetyltransferase: HUT17_03925.
  Acetate => Acetyl-CoA. ATP + Acetate + CoA <=> AMP + Diphosphate + Acetyl-CoA (R00235, EC 6.2.1.1). Catalysed by acetyl-CoA synthetase: acs (HUT17_00950).
